Organism: Candidatus Venteria ishoeyi. Proteins placed by automatic annotation (unreviewed entries).

Sub-pathway: GMP from XMP (L-Gln route)
Step 1 of 1: GMP synthase (glutamine-hydrolyzing) (EC 6.3.5.2). Genes: guaA (MBHS_02338, A0A1H6FBG7)
  XMP + L-glutamine + ATP + H2O = GMP + L-glutamate + AMP + diphosphate + 2 H(+) [RHEA:11680]

Pathway: GMP biosynthesis (purine metabolism) in Candidatus Venteria ishoeyi.
